Organism: Lotus japonicus
Source: MapMan bin assignment (PLAZA 5.0)

Genes assigned to this bin (1):
- Lj5g0027817

MapMan bin: Protein translocation > endoplasmic reticulum > co-translational insertion system > SRP (signal recognition particle) complex > component SRP9
Identifier: 23.3.1.1.3
Parent bin: Protein translocation > endoplasmic reticulum > co-translational insertion system > SRP (signal recognition particle) complex
